EMBL GEMs Psychroserpens burtonensis DSM 12212: Lysine metabolism
Organism: Psychroserpens burtonensis DSM 12212
16 reactions and 9 genes.
The model file names no subsystems; reactions are grouped by the subsystem or pathway that their identifiers have in BiGG, VMH, KEGG or MetaCyc, so a group may be only a fragment of its pathway.

1. Lysine oxygenase (LYSMO), EC 1.13.12.2
   L-Lysine + O2 => CO2 + H+ + H2O + 5-Aminopentanamide  (cytosol)
   Genes: WP_028870834.1

2. APENTAMAH, EC 3.5.1.30
   H2O + 5-Aminopentanamide => 5-Aminopentanoate + Ammonia  (cytosol)
   Genes: WP_028872865.1

3. 5-aminopentanoate:2-oxoglutarate aminotransferase (APTNAT), EC 2.6.1.48
   2-Oxoglutarate + 5-Aminopentanoate <=> L-Glutamate + 5-Oxopentanoate  (cytosol)

4. 2 aminoadipate transaminase (AATA), EC 2.6.1.39
   L-Glutamate + 2 Oxoadipate <=> 2-Oxoglutarate + L 2 Aminoadipate  (cytosol)

5. D Lysine2 oxoglutarate aminotransferase (DLYSOXGAT)
   2-Oxoglutarate + D-Lysine <=> D-Glutamate + 6-Amino-2-oxohexanoate  (cytosol)

6. PPD2CSPp spontaneous cyclization reaction (AOXHEXCYCL)
   6-Amino-2-oxohexanoate <=> H2O + Delta1-Piperideine-2-carboxylate  (cytosol)

7. L PipecolateNADP 2 oxidoreductase (1PPDCRc), EC 1.5.1.21
   H+ + NADPH + Delta1-Piperideine-2-carboxylate => NADP+ + L-Pipecolate  (cytosol)

8. L Pipecolateoxygen 1 6 oxidoreductase (LPCOXc), EC 1.5.3.7
   O2 + L-Pipecolate => H+ + Hydrogen peroxide + 2,3,4,5-Tetrahydropyridine-2-carboxylate  (cytosol)

9. AAPSAS (AADSACYCL), EC 1.2.1.31, 1.4.1.18
   H+ + H2O + 2,3,4,5-Tetrahydropyridine-2-carboxylate <=> L 2 Aminoadipate 6 semialdehyde  (cytosol)

10. L-aminoadipate-semialdehyde dehydrogenase (NADH) (AASAD3), EC 1.2.1.31
   H2O + NAD+ + L 2 Aminoadipate 6 semialdehyde => 2 H+ + NADH + L 2 Aminoadipate  (cytosol)
   Genes: WP_028873046.1

11. Glutarate-semialdehyde:NAD+ oxidoreductase (OXPTNDH), EC 1.2.1.20
   H2O + NAD+ + 5-Oxopentanoate => 2 H+ + NADH + Glutarate  (cytosol)
   Genes: WP_028871832.1 or WP_028872531.1

12. Glutaryl-CoA synthetase (GLCOAS), EC 6.2.1.6
   ATP + CoA + Glutarate => ADP + Phosphate + Glutaryl-CoA  (cytosol)
   Genes: WP_028870963.1

13. Glutaryl-CoA dehydrogenase (citosol) (GLUTCOADHc), EC 1.3.99.7
   FAD + H+ + Glutaryl-CoA => Crotonoyl-CoA + CO2 + FADH2  (cytosol)
   Genes: WP_028871366.1

14. Lysine racemase (LYSRC), EC 5.1.1.9
   L-Lysine <=> D-Lysine  (cytosol)

15. 2 Oxoadipatelipoamde 2 oxidoreductase decarboxylating and acceptor succinylating (OXOADLR), EC 1.2.4.2
   H+ + 2 Oxoadipate + Lipoamide => CO2 + S-Glutaryldihydrolipoamide  (cytosol)
   Genes: WP_028871642.1

16. Glutaryl CoAdihydrolipoamide S succinyltransferase (GLCOASYNT), EC 2.3.1.61
   CoA + S-Glutaryldihydrolipoamide => Dihydrolipoamide + Glutaryl-CoA  (cytosol)
   Genes: WP_028871641.1

Genes: WP_028873046.1, WP_028872865.1, WP_028870963.1, WP_028871641.1, WP_028871366.1, WP_028870834.1, WP_028871642.1, WP_028871832.1, WP_028872531.1